Transport thylakoid lumen in Chlorella variabilis
Subsystem of Chlorella_variabilis_iAJ526 (ankueken/Upstream_Algorithm), a genome-scale metabolic model of Chlorella variabilis. It holds 13 reactions.

1. alpha_carotene transport
   alpha-Carotene [chloroplast] <-> alpha-Carotene [thylakoid Lumen]

2. chlorophyllide b transport lumen
   Chlorophyllide b [chloroplast] <-> Chlorophyllide b [thylakoid Lumen]

3. gamma_carotene transport
   gamma-Carotene [chloroplast] <-> gamma-Carotene [thylakoid Lumen]

4. H2O transport by passive diffusion Thylakoid Lumen
   H2O [thylakoid Lumen] <-> H2O [chloroplast]

5. proton transport via diffusion thylakoid lumen
   H+ [chloroplast] <-> H+ [thylakoid Lumen]

6. NADPH transport  by free diffusion Thylakoid Lumen
   NADPH [chloroplast] <-> NADPH [thylakoid Lumen]

7. NADP transport  by free diffusion Thylakoid Lumen
   NADP [chloroplast] <-> NADP [thylakoid Lumen]

8. O2 transport diffusion Thylakoid Lumen
   O2 [chloroplast] <-> O2 [thylakoid Lumen]

9. Isopentenyl diphosphate transport via diffusion thylakoid lumen
   Phytyl diphosphate [chloroplast] <-> Phytyl diphosphate [thylakoid Lumen]

10. Diphosphate transport via diffusion thylakoid lumen
   PPi [chloroplast] <-> PPi [thylakoid Lumen]

11. Geranylgeranyl diphosphate transport via diffusion, thylakoid lumen
   Geranylgeranyl diphosphate [chloroplast] <-> Geranylgeranyl diphosphate [thylakoid Lumen]

12. chlorophyllide a transport via ABC system thylakoid lumen
   Chlorophyllide [thylakoid Lumen] + ATP [chloroplast] + H2O [chloroplast] -> Chlorophyllide [chloroplast] + ADP [chloroplast] + Phosphate [chloroplast] + H+ [chloroplast]

13. chlorophyllide a transport via ABC system thylakoid lumen
   Chlorophyllide [chloroplast] + ATP [chloroplast] + H2O [chloroplast] -> Chlorophyllide [thylakoid Lumen] + ADP [chloroplast] + Phosphate [chloroplast] + H+ [chloroplast]